Organism: Pseudonocardia petroleophila. Proteins placed by automatic annotation (unreviewed entries).

Sub-pathway: UMP from uracil
Step 1 of 1: uracil phosphoribosyltransferase (EC 2.4.2.9). Genes: upp (H6H00_12895, A0A7G7MPI3)
  UMP + diphosphate = 5-phospho-alpha-D-ribose 1-diphosphate + uracil [RHEA:13017]

Pathway: UMP biosynthesis via salvage pathway (pyrimidine metabolism) in Pseudonocardia petroleophila.
